2-deoxy-D-ribose 1-phosphate degradation in Xenorhabdus ishibashii

Class: Carbohydrate degradation. Proteins placed by automatic annotation (unreviewed entries).

Sub-pathway: D-glyceraldehyde 3-phosphate and acetaldehyde from 2-deoxy-alpha-D-ribose 1-phosphate
Step 2 of 2: deoxyribose-phosphate aldolase (EC 4.1.2.4). Genes: deoC (Xish_01015, A0A2D0KEJ9)
  2-deoxy-D-ribose 5-phosphate = D-glyceraldehyde 3-phosphate + acetaldehyde [RHEA:12821]
